Kytococcus sedentarius ABH-581

Carbohydrate-active enzymes of this genome, by CAZy family (locus or protein name [GenBank protein]).
Taxonomy ID: 1276
Lineage: cellular organisms; Bacteria; Bacillati; Actinomycetota; Actinomycetes; Micrococcales; Kytococcaceae; Kytococcus
Glycoside Hydrolases (GH) in 13 proteins; GlycosylTransferases (GT) in 28 proteins; Carbohydrate Esterases (CE) in 3 proteins; Carbohydrate-Binding Modules (CBM) in 4 proteins

GH3
  LG285_03295 [XKH04337.1]
GH13
  LG285_03955 [XKH04459.1]
  LG285_04245 [XKH04507.1]
  LG285_04240 (TreS) [XKH04847.1]
GH15
  LG285_06010 [XKH04820.1]
GH23
  LG285_12290 [XKH04986.1]
GH65
  LG285_09605 [XKH04894.1]
GH73
  LG285_09040 [XKH03170.1]
GHnc
  LG285_08180 [XKH03021.1]
  LG285_01865 [XKH04086.1]
  LG285_02460 [XKH04190.1]
GT2
  LG285_03695 [XKH04412.1]
  LG285_12120 [XKH03717.1]
  LG285_01615 [XKH04039.1]
  LG285_12090 [XKH03711.1]
  LG285_06435 [XKH02700.1]
GT2+GT4
  LG285_12130 [XKH03719.1]
GT4
  LG285_08795 [XKH03125.1]
  LG285_03470 [XKH04370.1]
  LG285_07065 [XKH02815.1]
  LG285_01755 [XKH04065.1]
  LG285_12110 [XKH03715.1]
  LG285_08850 (PelF) [XKH03135.1]
  LG285_12075 [XKH03709.1]
  LG285_05455 [XKH04727.1]
GT4+GT4
  LG285_08815 [XKH03128.1]
GT20
  LG285_01850 [XKH04084.1]
GT28
  LG285_07695 (MurG) [XKH02926.1]
GT39
  LG285_10720 [XKH03474.1]
GT51
  LG285_11505 [XKH03616.1]
GT87
  LG285_10120 [XKH03364.1]
  LG285_10115 [XKH03363.1]
GT119
  LG285_00125 [XKH04921.1]
  LG285_05215 (RodA) [XKH04685.1]
  LG285_07700 (FtsW) [XKH02927.1]
GTnc
  LG285_12100 [XKH03713.1]
  LG285_12135 [XKH03720.1]
  LG285_12160 [XKH03725.1]
CE4
  LG285_03675 [XKH04408.1]
CE9
  LG285_07935 (NagA) [XKH02973.1]
CE14
  LG285_03180 (McA) [XKH04318.1]
CBM48+GH13
  LG285_04230 (GlgB) [XKH04846.1]
  LG285_04260 (GlgX) [XKH04510.1]
CBM50
  LG285_03795 [XKH04432.1]
CBM50+CBM50
  LG285_12430 [XKH04936.1]